XMP biosynthesis via de novo pathway in Usitatibacter rugosus

Class: Purine metabolism. Proteins placed by automatic annotation (unreviewed entries).

Sub-pathway: XMP from IMP
Step 1 of 1: IMP dehydrogenase (EC 1.1.1.205). Genes: guaB (DSM104443_01391, A0A6M4GVI0)
  IMP + NAD(+) + H2O = XMP + NADH + H(+) [RHEA:11708]
